L-lysine degradation via saccharopine pathway in Fusarium euwallaceae

Class: Amino-acid degradation. Proteins placed by automatic annotation (unreviewed entries).

Other members. Genes: BHE90_007321 (A0A430LR78), BHE90_003604 (A0A430M1L1)
